Pathway: Valine, leucine and isoleucine degradation - Streptomyces griseoaurantiacus
KEGG pathway sgrs00280
Organism: Streptomyces griseoaurantiacus (Prokaryotes > Bacteria > Actinomycetota > Streptomyces)
The steps and any description are KEGG's general ones. This genome's genes are matched to them by orthology.
Only part of this genome's gene assignments is listed here.
Class: Metabolism > Amino acid metabolism

[Reactions]
* 4-Methyl-2-oxopentanoate + Thiamin diphosphate => 3-Methyl-1-hydroxybutyl-ThPP. 4-Methyl-2-oxopentanoate + Thiamin diphosphate <=> 3-Methyl-1-hydroxybutyl-ThPP + CO2 (R07601, EC 1.2.4.4). Catalysed by 2-oxoisovalerate dehydrogenase E1 component subunit alpha: pdhA (V9K83_16070), pdhA (V9K83_16125).
* 3-Methyl-1-hydroxybutyl-ThPP + Enzyme N6-(lipoyl)lysine <=> [Dihydrolipoyllysine-residue (2-methylpropanoyl)transferase] S-(3-methylbutanoyl)dihydrolipoyllysine + Thiamin diphosphate (R07602, EC 1.2.4.4). Catalysed by 2-oxoisovalerate dehydrogenase E1 component subunit alpha: pdhA.
* Enzyme N6-(dihydrolipoyl)lysine => Enzyme N6-(lipoyl)lysine. Enzyme N6-(dihydrolipoyl)lysine + NAD+ <=> Enzyme N6-(lipoyl)lysine + NADH + H+ (R07618, EC 1.8.1.4). Catalysed by dihydrolipoyl dehydrogenase: lpdA (V9K83_24035).
* 3-Methylbutanoyl-CoA => 3-Methylcrotonyl-CoA. 3-Methylbutanoyl-CoA + FAD <=> 3-Methylcrotonyl-CoA + FADH2 (R04095, EC 1.3.8.7). Catalysed by acyl-CoA dehydrogenase: V9K83_26200.
* 3-Methylcrotonyl-CoA => 3-Methylglutaconyl-CoA. ATP + 3-Methylcrotonyl-CoA + HCO3- <=> ADP + Orthophosphate + 3-Methylglutaconyl-CoA (R04138, EC 6.4.1.4). Catalysed by 3-methylcrotonyl-CoA carboxylase alpha subunit: V9K83_21435.
* (S)-Methylmalonyl-CoA <=> (R)-Methylmalonyl-CoA. (R)-Methylmalonyl-CoA <=> (S)-Methylmalonyl-CoA (R02765, EC 5.1.99.1). Catalysed by methylmalonyl-CoA/ethylmalonyl-CoA epimerase: mce (V9K83_09705).
* 3-Methyl-2-oxobutanoic acid + Thiamin diphosphate => 2-Methyl-1-hydroxypropyl-ThPP. 3-Methyl-2-oxobutanoic acid + Thiamin diphosphate <=> 2-Methyl-1-hydroxypropyl-ThPP + CO2 (R07599, EC 1.2.4.4). Catalysed by 2-oxoisovalerate dehydrogenase E1 component subunit alpha: pdhA.
* 2-Methyl-1-hydroxypropyl-ThPP + Enzyme N6-(lipoyl)lysine <=> [Dihydrolipoyllysine-residue (2-methylpropanoyl)transferase] S-(2-methylpropanoyl)dihydrolipoyllysine + Thiamin diphosphate (R07600, EC 1.2.4.4). Catalysed by 2-oxoisovalerate dehydrogenase E1 component subunit alpha: pdhA.
* (S)-3-Methyl-2-oxopentanoic acid + Thiamin diphosphate => 2-Methyl-1-hydroxybutyl-ThPP. (S)-3-Methyl-2-oxopentanoic acid + Thiamin diphosphate <=> 2-Methyl-1-hydroxybutyl-ThPP + CO2 (R07603, EC 1.2.4.4). Catalysed by 2-oxoisovalerate dehydrogenase E1 component subunit alpha: pdhA.
* Enzyme N6-(lipoyl)lysine + 2-Methyl-1-hydroxybutyl-ThPP => [Dihydrolipoyllysine-residue (2-methylpropanoyl)transferase] S-(2-methylbutanoyl)dihydrolipoyllysine + Thiamin diphosphate. 2-Methyl-1-hydroxybutyl-ThPP + Enzyme N6-(lipoyl)lysine <=> [Dihydrolipoyllysine-residue (2-methylpropanoyl)transferase] S-(2-methylbutanoyl)dihydrolipoyllysine + Thiamin diphosphate (R07604, EC 1.2.4.4). Catalysed by 2-oxoisovalerate dehydrogenase E1 component subunit alpha: pdhA.
* (S)-2-Methylbutanoyl-CoA => 2-Methylbut-2-enoyl-CoA. (S)-2-Methylbutanoyl-CoA + Acceptor <=> 2-Methylbut-2-enoyl-CoA + Reduced acceptor (R03172, EC 1.3.8.7). Catalysed by acyl-CoA dehydrogenase: V9K83_26200.
* 2-Methylbut-2-enoyl-CoA => (2S,3S)-3-Hydroxy-2-methylbutanoyl-CoA. (2S,3S)-3-Hydroxy-2-methylbutanoyl-CoA <=> 2-Methylbut-2-enoyl-CoA + H2O (R04204, EC 4.2.1.17). Catalysed by enoyl-CoA hydratase: V9K83_09335.
* 2-Methylpropanoyl-CoA => 2-Methylprop-2-enoyl-CoA. 2-Methylpropanoyl-CoA + Acceptor <=> 2-Methylprop-2-enoyl-CoA + Reduced acceptor (R02661, EC 1.3.8.7). Catalysed by acyl-CoA dehydrogenase: V9K83_26200.
* 2-Methylprop-2-enoyl-CoA => (S)-3-Hydroxyisobutyryl-CoA. 2-Methylprop-2-enoyl-CoA + H2O <=> (S)-3-Hydroxyisobutyryl-CoA (R04224, EC 4.2.1.17). Catalysed by enoyl-CoA hydratase: V9K83_09335.
* (S)-Methylmalonate semialdehyde => Methylmalonate. (S)-Methylmalonate semialdehyde + NAD+ + H2O <=> Methylmalonate + NADH + H+ (R03869, EC 1.2.1.3). Catalysed by aldehyde dehydrogenase (NAD+): V9K83_04135, V9K83_12170.
* 3-Methylcrotonyl-CoA <=> 3-Hydroxyisovaleryl-CoA. 3-Hydroxyisovaleryl-CoA <=> 3-Methylcrotonyl-CoA + H2O (R04137, EC 4.2.1.17). Catalysed by enoyl-CoA hydratase: V9K83_09335.
* 2-Methyl-3-oxopropanoate => Propanoyl-CoA. 2-Methyl-3-oxopropanoate + CoA + NAD+ <=> Propanoyl-CoA + CO2 + NADH + H+ (R00922, EC 1.2.1.27). Catalysed by malonate-semialdehyde dehydrogenase (acetylating) / methylmalonate-semialdehyde dehydrogenase: V9K83_02320.
* L-3-Aminoisobutanoate <=> (S)-Methylmalonate semialdehyde. L-3-Aminoisobutanoate + 2-Oxoglutarate <=> (S)-Methylmalonate semialdehyde + L-Glutamate (R04188, EC 2.6.1.22). Catalysed by 4-aminobutyrate aminotransferase / (S)-3-amino-2-methylpropionate transaminase / 5-aminovalerate transaminase: gabT (V9K83_08365).
